Gut microbiome atlas model msp_1282: Vitamin B6 metabolism
Organism: unclassified Oscillibacter (metagenomic species pangenome msp_1282)
3 reactions.
The model file names no subsystems; reactions are grouped by the subsystem or pathway that their identifiers have in BiGG, VMH, KEGG or MetaCyc, so a group may be only a fragment of its pathway.

1. ATP:pyridoxal 5'-phosphotransferase (rxn00124), EC 2.7.1.35
   ATP + Pyridoxal => ADP + Pyridoxal phosphate  (cytosol)

2. NAD-dependent threonine 4-phosphate dehydrogenase (rxn03951), EC 1.1.1.262
   NAD + 4-(Phosphonooxy)-threonine <=> NADH + H+ + 2-Amino-3-oxo-4-phosphonooxybutyrate  (cytosol)

3. rxn05116
   H+ + 2-Amino-3-oxo-4-phosphonooxybutyrate => CO2 + 3-Amino-2-oxopropyl phosphate  (cytosol)